Organism: Caulobacter mirabilis. Proteins placed by automatic annotation (unreviewed entries).

Sub-pathway: CDP-diacylglycerol from sn-glycerol 3-phosphate
Step 3 of 3: phosphatidate cytidylyltransferase (EC 2.7.7.41). Genes: CSW64_10670 (A0A2D2AXU1), CSW64_18825 (A0A2D2B4B5)
  a 1,2-diacyl-sn-glycero-3-phosphate + CTP + H(+) = a CDP-1,2-diacyl-sn-glycerol + diphosphate [RHEA:16229]

Pathway: CDP-diacylglycerol biosynthesis (phospholipid metabolism) in Caulobacter mirabilis.
